Organism: Daucus carota
Source: MapMan bin assignment (PLAZA 5.0)

Genes assigned to this bin (1):
- DCAR_014583

MapMan bin: Photosynthesis > photophosphorylation > photosystem II > photosynthetic acclimation > non-photochemical quenching (NPQ) > qE/qZ-type quenching > regulatory protein (DLDG1)
Identifier: 1.1.1.5.3.1.5
Parent bin: Photosynthesis > photophosphorylation > photosystem II > photosynthetic acclimation > non-photochemical quenching (NPQ) > qE/qZ-type quenching
